Glycogen biosynthesis in Thermolongibacillus altinsuensis

Class: Glycan biosynthesis. Proteins placed by automatic annotation (unreviewed entries).

Member: glucose-1-phosphate adenylyltransferase (EC 2.7.7.27). Genes: glgC (EDD69_11528, A0A4R1QF04)
  alpha-D-glucose 1-phosphate + ATP + H(+) = ADP-alpha-D-glucose + diphosphate [RHEA:12120]
Member: starch synthase (EC 2.4.1.21). Genes: glgA (EDD69_11530, A0A4R1QCB4)
  [(1->4)-alpha-D-glucosyl](n) + ADP-alpha-D-glucose = [(1->4)-alpha-D-glucosyl](n+1) + ADP + H(+) [RHEA:18189]
Other members. Genes: glgB (EDD69_11527, A0A4R1QJH6)
